Organism: Saccharum spontaneum
Source: MapMan bin assignment (PLAZA 5.0)

Genes assigned to this bin (5):
Sspon.04G0022250-1B, Sspon.04G0022250-2C, Sspon.08G0011560-1A, Sspon.08G0011560-2B, Sspon.08G0011560-3D

MapMan bin: RNA processing > mRNA silencing > miRNA pathway > AGO1-regulatory protein (SQN)
Identifier: 16.9.2.8
Parent bin: RNA processing > mRNA silencing > miRNA pathway
